A KEGG organism pathway
Organism: Myotis daubentonii (Daubenton's bat) (Eukaryotes > Animals > Mammals > Chiroptera)
Genes are placed on KEGG's reference pathway by orthology. The organism may not use every step.

## Interactions and regulation (reference wiring, genes placed by orthology)
- Key: -> activation, -| inhibition, => induced expression, =| repressed expression, --- binding, -+- dissociation, ..> indirect effect, -/- lost interaction, ... state change.
- NTNG1 --- LRRC4C
- NTN1 -> DCC; the complex of DCC + UNC5B group (UNC5B, UNC5C, UNC5D, UNC5A)
- DCC -> PLCG1/PLCG2
- DCC -> PTK2 (phosphorylation)
- DCC --- NCK1
- NCK1 --- PAK1 group (PAK1, PAK2, PAK3, PAK4, PAK5, PAK6)
- PTK2 -> FYN; SRC
- SRC -> RAC1 group (RAC1, RAC2, RAC3, 132217017 [RAC1]); CDC42/132231587 [CDC42]
- CDC42/132231587 [CDC42] -> PAK1 group; ABLIM1/ABLIM2/ABLIM3
- RAC1 group -> PAK1 group; ABLIM1/ABLIM2/ABLIM3
- FYN -> RAC1 group; CDC42/132231587 [CDC42]
- FYN -| RHOA/132216059 [RHOA]/132240692 [RHOA]
- RHOA/132216059 [RHOA]/132240692 [RHOA] -> ROCK1/ROCK2
- PLCG1/PLCG2 -> Calcium cation (indirect effect)
- Calcium cation -> PPP3CB group (PPP3CB, PPP3CA, PPP3CC, PPP3R2, PPP3R1)
- PPP3CB group -> NFATC2/NFATC3/NFATC4 (dephosphorylation)
- RGMA -> NEO1
- NEO1 -> PTK2
- NEO1 --- ARHGEF12
- PTK2 -> RHOA/132216059 [RHOA]/132240692 [RHOA] (indirect effect)
- ROCK1/ROCK2 -> MYL5 group (MYL5, MYL9, 132239766 [MYL12], 132239767 [MYL12]) (phosphorylation)
- PTK2 -> DCC; UNC5B group (phosphorylation)
- UNC5B group --- PTPN11
- SRC -> DCC; UNC5B group (phosphorylation)
- EFNA3 group (EFNA3, EFNA1, EFNA4, EFNA5, EFNA2) -> RASA1; FYN; EPHA1 group (EPHA1, EPHA2, EPHA3, EPHA4, EPHA5, EPHA6, EPHA8)
- EPHA1 group -> ABL1; RASA1; NGEF
- NGEF -> RHOA/132216059 [RHOA]/132240692 [RHOA]
- NGEF -| RAC1 group; CDC42/132231587 [CDC42]
- RASA1 -| HRAS/KRAS/NRAS
- HRAS/KRAS/NRAS -> MAPK1/MAPK3 (indirect effect)
- ABL1 -> ENAH
- EFNB3/EFNB1/EFNB2 -> NCK2; EPHB1 group (EPHB1, EPHB2, EPHB3, EPHB4)
- EFNB3/EFNB1/EFNB2 --- RGS3
- RGS3 -| GNAI2/GNAI3/GNAI1
- NCK2 -> PTK2
- EPHB1 group -> ABL1; RASA1; NGEF
- CXCL12 -> CXCR4
- CXCR4 -> GNAI2/GNAI3/GNAI1
- SLIT1 -> ROBO2; ROBO1
- ROBO1 -> the complex of NCK2 + PAK1 group
- the complex of NCK2 + PAK1 group -> RAC1 group
- ROBO2 -> the complex of NCK2 + PAK1 group
- SLIT2 -> ROBO2; ROBO1
- ROBO3 -| ROBO1
- ABL1 -> ENAH; ROBO2; ROBO1 (phosphorylation)
- PAK1 group --- NCK2
- SEMA3G group (SEMA3G, SEMA3B, SEMA3F, SEMA3C, SEMA3E, SEMA3A, SEMA3D) -> NRP1
- L1CAM -> NRP1
- FES -> PLXNA2 group (PLXNA2, PLXNA3, PLXNA1, PLXNA4); DPYSL2 (phosphorylation)
- PLXNA2 group -> RAC1 group
- PLXNA2 group --- NRP1
- PAK1 group -> LIMK1/LIMK2 (phosphorylation)
- LIMK1/LIMK2 -| CFL1/CFL2/132213312 [CFL] (phosphorylation)
- FYN -> PLXNA2 group; CDK5 (phosphorylation)
- CDK5 -> DPYSL2 (phosphorylation)
- RHOD --- PLXNA2 group
- GSK3B -> DPYSL2 (phosphorylation)
- SEMA4C -> PLXNB1/PLXNB3/PLXNB2
- PLXNB1/PLXNB3/PLXNB2 -| RAC1 group; RRAS
- PLXNB1/PLXNB3/PLXNB2 --- MET; ARHGEF12
- RRAS -> RHOA/132216059 [RHOA]/132240692 [RHOA]
- RHOA/132216059 [RHOA]/132240692 [RHOA] -> RAF1 (indirect effect)
- ARHGEF12 -> RHOA/132216059 [RHOA]/132240692 [RHOA]
- SEMA7A -> PLXNC1; ITGB1
- ITGB1 -> PTK2 (indirect effect)
- PTK2 -> MAPK1/MAPK3 (indirect effect)
- SHH -> PTCH1; BOC
- PTCH1 -> SMO
- SMO -> PRKCA
- SMO -> Calcium cation (indirect effect)
- Calcium cation -> PRKCA
- PRKCA -> ILK (phosphorylation)
- BOC -> SMO
- SMO -> FYN/SRC (phosphorylation, indirect effect)
- WNT5A/WNT5B -> FZD3; RYK
- RYK -> Calcium cation (indirect effect)
- Calcium cation -> CAMK2B group (CAMK2B, CAMK2G, CAMK2D, CAMK2A)
- FZD3 -> Calcium cation (indirect effect)
- WNT4 -> FZD3
- FZD3 -> PIK3CB group (PIK3CB, PIK3CA, PIK3CD, PIK3R3, PIK3R1, PIK3R2) (indirect effect)
- PIK3CB group -> PDPK1 (indirect effect)
- PDPK1 -> the complex of PRKCZ + PARD6A/PARD6B/PARD6G + PARD3 (indirect effect)
- the complex of PRKCZ + PARD6A/PARD6B/PARD6G + PARD3 -| GSK3B (phosphorylation)
- the complex of BMP7 + GDF7 -> the complex of BMPR1B + BMPR2
- the complex of BMPR1B + BMPR2 -> LIMK1
- LIMK1 -| CFL1/CFL2/132213312 [CFL] (phosphorylation)
- TRPC1 group (TRPC1, TRPC3, TRPC4, TRPC5, TRPC6) -> BMPR2
- PPP3CB group -> SSH2/SSH1/SSH3
- SSH2/SSH1/SSH3 -> CFL1/CFL2/132213312 [CFL] (dephosphorylation)
- PARD3 --- the complex of PRKCZ + PARD6A/PARD6B/PARD6G

## Genes
- WNT4 (132231559): wingless-type MMTV integration site family, member 4 [K00408]
- WNT5A (132215278): wingless-type MMTV integration site family, member 5 [K00444]
- WNT5B (132228090): wingless-type MMTV integration site family, member 5 [K00444]
- PIK3CB (132215517): phosphatidylinositol 4,5-bisphosphate 3-kinase catalytic subunit beta isoform isoform X1 [K00922; EC 2.7.1.153]
- PIK3CA (132230128): phosphatidylinositol 4,5-bisphosphate 3-kinase catalytic subunit alpha isoform isoform X1 [K00922; EC 2.7.1.153]
- PIK3CD (132231710): phosphatidylinositol 4,5-bisphosphate 3-kinase catalytic subunit delta isoform isoform X1 [K00922; EC 2.7.1.153]
- PLCG1 (132239948): 1-phosphatidylinositol 4,5-bisphosphate phosphodiesterase gamma-1 isoform X1 [K01116; EC 3.1.4.11]
- CDK5 (132242618): cyclin-dependent kinase 5 [K02090; EC 2.7.11.22]
- FZD3 (132235344): frizzled 3 [K02329]
- PIK3R3 (132231240): phosphatidylinositol 3-kinase regulatory subunit gamma isoform X1 [K02649]
- PIK3R1 (132233575): phosphatidylinositol 3-kinase regulatory subunit alpha isoform X1 [K02649]
- PIK3R2 (132234815): phosphatidylinositol 3-kinase regulatory subunit beta [K02649]
- PRKCA (132218608): protein kinase C alpha type isoform X1 [K02677; EC 2.7.11.13]
- HRAS (132241831): GTPase HRas isoform X1 [K02833]
- GSK3B (132230375): glycogen synthase kinase-3 beta isoform X1 [K03083; EC 2.7.11.26]
- CXCR4 (132238672): (RefSeq) C-X-C chemokine receptor type 4 [K04189]
- PARD3 (132211126): partitioning defective 3 homolog isoform X1 [K04237]
- PPP3CB (132214826): serine/threonine-protein phosphatase 2B catalytic subunit beta isoform isoform X1 [K04348; EC 3.1.3.16]
- PPP3CA (132215747): protein phosphatase 3 catalytic subunit alpha isoform X1 [K04348; EC 3.1.3.16]
- PPP3CC (132234728): serine/threonine-protein phosphatase 2B catalytic subunit gamma isoform isoform X1 [K04348; EC 3.1.3.16]
- RASA1 (132233445): ras GTPase-activating protein 1 isoform X1 [K04352]
- RAF1 (132215436): RAF proto-oncogene serine/threonine-protein kinase isoform X1 [K04366; EC 2.7.11.1]
- MAPK1 (132222289): mitogen-activated protein kinase 1 [K04371; EC 2.7.11.24]
- MAPK3 (132232782): mitogen-activated protein kinase 3 [K04371; EC 2.7.11.24]
- 132217017: Ras-related C3 botulinum toxin substrate 1 [K04392]
- RAC1 (132236015): ras-related C3 botulinum toxin substrate 1 isoform X1 [K04392]
- CDC42 (132231564): cell division control protein 42 homolog isoform X1 [K04393]
- 132231587: cell division control protein 42 [K04393]
- PAK1 (132240766): serine/threonine-protein kinase PAK 1 [K04409; EC 2.7.11.1]
- PAK2 (132230275): serine/threonine-protein kinase PAK 2 [K04410; EC 2.7.11.1]
- RHOA (132215861): transforming protein RhoA [K04513]
- 132216059: Ras homolog gene family, member A [K04513]
- 132240692: Ras homolog gene family, member A [K04513]
- ROCK1 (132239734): rho-associated protein kinase 1 isoform X1 [K04514; EC 2.7.11.39]
- CAMK2B (132211241): calcium/calmodulin-dependent protein kinase (CaM kinase) II [K04515; EC 2.7.11.17]
- CAMK2G (132214811): calcium/calmodulin-dependent protein kinase (CaM kinase) II [K04515; EC 2.7.11.17]
- CAMK2D (132234551): calcium/calmodulin-dependent protein kinase (CaM kinase) II [K04515; EC 2.7.11.17]
- CAMK2A (132235849): calcium/calmodulin-dependent protein kinase (CaM kinase) II [K04515; EC 2.7.11.17]
- GNAI2 (132215835): guanine nucleotide-binding protein G(i) subunit alpha-2 [K04630]
- GNAI3 (132220508): guanine nucleotide-binding protein G(i) subunit alpha-3 [K04630]
- GNAI1 (132243106): guanine nucleotide-binding protein G(i) subunit alpha-1 [K04630]
- BMPR2 (132238134): bone morphogenetic protein receptor type-2 [K04671; EC 2.7.11.30]
- TRPC1 (132230590): transient receptor potential cation channel subfamily C member 1 [K04964]
- TRPC3 (132234578): transient receptor potential cation channel subfamily C member 3 [K04966]
- TRPC4 (132226658): transient receptor potential cation channel subfamily C member 4 [K04967]
- TRPC5 (132224513): transient receptor potential cation channel subfamily C member 5 [K04968]
- TRPC6 (132240629): transient receptor potential cation channel subfamily C member 6 [K04969]
- MET (132242672): hepatocyte growth factor receptor isoform X1 [K05099; EC 2.7.10.1]
- EPHA1 (132242863): Eph receptor A1 [K05102; EC 2.7.10.1]
- EPHA2 (132231637): ephrin type-A receptor 2 [K05103; EC 2.7.10.1]
- EPHA3 (132230491): Eph receptor A3 [K05104; EC 2.7.10.1]
- EPHA4 (132238278): Eph receptor A4 [K05105; EC 2.7.10.1]
- EPHA5 (132218582): Eph receptor A5 [K05106; EC 2.7.10.1]
- EPHA6 (132230484): Eph receptor A6 [K05107; EC 2.7.10.1]
- EPHA8 (132231558): Eph receptor A8 [K05109; EC 2.7.10.1]
- EPHB1 (132215536): Eph receptor B1 [K05110; EC 2.7.10.1]
- EPHB2 (132231553): Eph receptor B2 [K05111; EC 2.7.10.1]
- EPHB3 (132230182): ephrin type-B receptor 3 isoform X1 [K05112; EC 2.7.10.1]
- EPHB4 (132233253): Eph receptor B4 [K05113; EC 2.7.10.1]
- RYK (132215544): RYK receptor-like tyrosine kinase [K05128; EC 2.7.10.1]
- EFNA3 (132220792): ephrin-A3 isoform X1 [K05462]
- EFNA1 (132220794): ephrin-A1 isoform X1 [K05462]
- EFNA4 (132220796): ephrin-A4 isoform X1 [K05462]
- EFNA5 (132233377): ephrin-A5 isoform X1 [K05462]
- EFNA2 (132235276): ephrin-A2 [K05462]
- EFNB3 (132218056): ephrin-B [K05463]
- EFNB1 (132224951): ephrin-B [K05463]
- EFNB2 (132228528): ephrin-B [K05463]
- FYN (132236985): tyrosine-protein kinase Fyn isoform X1 [K05703; EC 2.7.10.2]
- SRC (132239597): proto-oncogene tyrosine-protein kinase Src isoform X1 [K05704; EC 2.7.10.2]
- ITGB1 (132243125): integrin beta-1 isoform X1 [K05719]
- PTK2 (132219787): focal adhesion kinase 1 isoform X1 [K05725; EC 2.7.10.2]
- PAK3 (132223870): serine/threonine-protein kinase PAK 3 [K05733; EC 2.7.11.1]
- PAK4 (132216915): serine/threonine-protein kinase PAK 4 [K05734; EC 2.7.11.1]
- PAK6 (132239073): serine/threonine-protein kinase PAK 6 isoform X1 [K05735; EC 2.7.11.1]
- PAK5 (132239362): serine/threonine-protein kinase PAK 5 [K05736; EC 2.7.11.1]
- LIMK1 (132233181): LIM domain kinase 1 [K05743; EC 2.7.11.1]
- LIMK2 (132222065): LIM domain kinase 2 [K05744; EC 2.7.11.1]
- ENAH (132222378): protein enabled homolog isoform X1 [K05746]
- 132213312: cofilin [K05765]
- CFL1 (132241401): cofilin [K05765]
- CFL2 (132241583): cofilin [K05765]
- SSH2 (132218279): protein phosphatase slingshot [K05766; EC 3.1.3.16, 3.1.3.48]
- SSH1 (132221979): protein phosphatase slingshot [K05766; EC 3.1.3.16, 3.1.3.48]
- SSH3 (132241341): protein phosphatase slingshot [K05766; EC 3.1.3.16, 3.1.3.48]
- PLCG2 (132217215): 1-phosphatidylinositol 4,5-bisphosphate phosphodiesterase gamma-2 isoform X1 [K05859; EC 3.1.4.11]
- PARD6A (132217462): partitioning defective 6 homolog alpha [K06093]
- PARD6B (132239243): partitioning defective 6 homolog beta isoform X1 [K06093]
- PARD6G (132239720): partitioning defective 6 homolog gamma [K06093]
- PTCH1 (132211815): patched 1 [K06225]
- SMO (132242744): smoothened [K06226]
- PPP3R2 (132212793): calcineurin subunit B type 2 [K06268]
- PPP3R1 (132213277): calcineurin subunit B type 1 isoform X1 [K06268]
- ILK (132240917): integrin-linked protein kinase [K06272; EC 2.7.11.1]
- PDPK1 (132232956): LOW QUALITY PROTEIN: 3-phosphoinositide-dependent protein kinase 1 [K06276; EC 2.7.11.1]
- SEMA4C (132213046): LOW QUALITY PROTEIN: semaphorin-4C [K06521]
- SEMA7A (132212111): semaphorin 7 [K06529]
- L1CAM (132225240): L1 cell adhesion molecule [K06550]
- PLXNC1 (132228025): plexin C [K06572]
- ABL1 (132212489): tyrosine-protein kinase ABL1 isoform X1 [K06619; EC 2.7.10.2]
- NRP1 (132243137): neuropilin 1 [K06724]
- ROBO1 (132230507): roundabout, axon guidance receptor 1 [K06753]
- ROBO2 (132230509): roundabout, axon guidance receptor 2 [K06754]
- ROBO3 (132221769): roundabout, axon guidance receptor 3 [K06755]
- DCC (132239098): deleted in colorectal carcinoma [K06765]
- NEO1 (132212282): neogenin [K06766]
- PLXNA2 (132220546): plexin A [K06820]
- PLXNA3 (132225167): plexin A [K06820]
- PLXNA1 (132239826): plexin A [K06820]
- PLXNA4 (132242770): plexin A [K06820]
- PLXNB1 (132215886): plexin B [K06821]
- PLXNB3 (132224995): plexin B [K06821]
- PLXNB2 (132226845): plexin B [K06821]
- SLIT1 (132214188): slit 1 [K06838]
- SLIT2 (132220840): slit 2 [K06839]
- SEMA3G (132215317): semaphorin 3 [K06840]
- SEMA3B (132215830): semaphorin 3 [K06840]
- SEMA3F (132215838): semaphorin 3 [K06840]
- SEMA3C (132242886): semaphorin 3 [K06840]
- SEMA3E (132242893): semaphorin 3 [K06840]
- SEMA3A (132242894): semaphorin 3 [K06840]
- SEMA3D (132242895): semaphorin 3 [K06840]
- SEMA5B (132230332): semaphorin 5 [K06841]
- SEMA5A (132233694): semaphorin 5 [K06841]
- SEMA6C (132221305): semaphorin 6 [K06842]
- SEMA6A (132233339): semaphorin 6 [K06842]
- SEMA6B (132235164): semaphorin 6 [K06842]
- SEMA6D (132237619): semaphorin 6 [K06842]
- NTN1 (132218020): netrin 1 [K06843]
- NTN3 (132232950): netrin 3 [K06844]
- NTN4 (132227156): netrin 4 [K06845]
- PTPN11 (132221796): tyrosine-protein phosphatase non-receptor type 11 isoform X1 [K07293; EC 3.1.3.48]
- NCK1 (132215529): cytoplasmic protein NCK1 isoform X1 [K07365]
- ABLIM1 (132214359): actin-binding LIM protein [K07520]
- ABLIM2 (132221906): actin-binding LIM protein [K07520]
- ABLIM3 (132235831): actin-binding LIM protein [K07520]
- UNC5B (132214860): netrin receptor unc-5 [K07521]
- UNC5C (132216049): netrin receptor unc-5 [K07521]
- UNC5D (132228654): netrin receptor unc-5 [K07521]
- UNC5A (132235584): netrin receptor unc-5 [K07521]
- NTNG1 (132220387): netrin-G1 [K07522]
- LRRC4C (132241250): netrin-G1 ligand [K07523]
- RGS3 (132212355): regulator of G-protein signalling 3 [K07524]
- NGEF (132238362): neuronal guanine nucleotide exchange factor [K07525]
- FES (132222784): tyrosine-protein kinase Fes/Fps [K07527; EC 2.7.10.2]
- DPYSL2 (132234691): dihydropyrimidinase-related protein 2 [K07528]
- RHOD (132241348): Ras homolog gene family, member D [K07530]
- ARHGEF12 (132240447): rho guanine nucleotide exchange factor 12 isoform X1 [K07532]
- KRAS (132227384): GTPase KRas isoform X1 [K07827]
- NRAS (132221210): GTPase NRas [K07828]
- RRAS (132216226): ras-related protein R-Ras [K07829]
- RAC2 (132227006): ras-related C3 botulinum toxin substrate 2 [K07860]
- RAC3 (132219231): ras-related C3 botulinum toxin substrate 3 [K07861]
- CXCL12 (132214744): stromal cell-derived factor 1 isoform X1 [K10031]
- SHH (132242584): sonic hedgehog [K11988]
- MYL5 (132222759): myosin light chain 5 [K12753]
- MYL9 (132239578): myosin regulatory light polypeptide 9 [K12755]
- 132239766: myosin regulatory light chain 12 [K12757]
- 132239767: myosin regulatory light chain 12 [K12757]
- BMPR1B (132216060): bone morphogenetic protein receptor type-1B [K13578; EC 2.7.11.30]
- NTNG2 (132212504): netrin-G2 [K16359]
- BMP7 (132239215): bone morphogenetic protein 7 [K16621]
- NFATC2 (132239239): nuclear factor of activated T-cells, cytoplasmic 2 isoform X1 [K17332]
- NFATC3 (132217428): nuclear factor of activated T-cells, cytoplasmic 3 isoform X1 [K17333]
- NFATC4 (132241102): nuclear factor of activated T-cells, cytoplasmic 4 [K17334]
- ROCK2 (132213639): rho-associated protein kinase 2 [K17388; EC 2.7.11.39]
- PRKCZ (132231774): protein kinase C zeta type isoform X1 [K18952; EC 2.7.11.13]
- NCK2 (132212995): cytoplasmic protein NCK2 isoform X1 [K19862]
- GDF7 (132213603): growth differentiation factor 7 [K20013]
- BOC (132230411): brother of CDO [K20020]
- RGMA (132222943): repulsive guidance molecule A [K23096]

The pathway described above: Axon guidance - Myotis daubentonii (Daubenton's bat)
KEGG pathway mdt04360
Class: Organismal Systems > Development and regeneration

Axon guidance represents a key stage in the formation of neuronal network. Axons are guided by a variety of guidance factors, such as netrins, ephrins, Slits, and semaphorins. These guidance cues are read by growth cone receptors, and signal transduction pathways downstream of these receptors converge onto the Rho GTPases to elicit changes in cytoskeletal organization that determine which way the growth cone will turn.
